EMBL GEMs Chlorobaculum parvum NCIB 8327: Anaplerotic Reactions
Organism: Chlorobaculum parvum NCIB 8327
4 reactions and 5 genes.
The model file names no subsystems; reactions are grouped by the subsystem or pathway that their identifiers have in BiGG, VMH, KEGG or MetaCyc, so a group may be only a fragment of its pathway.

- H2O + Diphosphate => H+ + 2 Phosphate in the cytosol. Inorganic diphosphatase (EC 3.6.1.1), encoded by WP_012501657.1 or WP_012501734.1 or WP_012503182.1.
- H2O + Inorganic triphosphate => H+ + Phosphate + Diphosphate in the cytosol. Inorganic triphosphatase (EC 3.6.1.25), encoded by WP_012501657.1 or WP_012501734.1.
- CO2 + H2O + Phosphoenolpyruvate => H+ + Oxaloacetate + Phosphate in the cytosol. Phosphoenolpyruvate carboxylase (EC 4.1.1.31), encoded by WP_012501803.1.
- ATP + Oxaloacetate => ADP + CO2 + Phosphoenolpyruvate in the cytosol. Phosphoenolpyruvate carboxykinase (EC 4.1.1.49), encoded by WP_012501310.1.

Genes: WP_012501657.1, WP_012501734.1, WP_012503182.1, WP_012501803.1, WP_012501310.1